XMP biosynthesis via de novo pathway in Patiriisocius marinistellae

Class: Purine metabolism. Proteins placed by automatic annotation (unreviewed entries).

Sub-pathway: XMP from IMP
Step 1 of 1: IMP dehydrogenase (EC 1.1.1.205). Genes: guaB (ULMS_22360, A0A5J4FZ93)
  IMP + NAD(+) + H2O = XMP + NADH + H(+) [RHEA:11708]
